Arginine and proline metabolism in Mesorhizobium plurifarium
Subsystem of EMBL GEMs Mesorhizobium plurifarium, a genome-scale metabolic model of Mesorhizobium plurifarium. It holds 37 reactions and 50 genes.
The model file names no subsystems; reactions are grouped by the subsystem or pathway that their identifiers have in BiGG, VMH, KEGG or MetaCyc, so a group may be only a fragment of its pathway.

- N2-Acetyl-L-ornithine + H2O -> Acetate + Ornithine in the cytosol. Acetylornithine deacetylase (EC 3.5.1.16), encoded by MPLDJ20_RS10950 [WP_040983889_1].
- Carbamoyl phosphate + Ornithine <-> L-Citrulline + H+ + Phosphate in the cytosol. Ornithine carbamoyltransferase (EC 2.1.3.3), encoded by MPLDJ20_RS16840 [WP_040986240_1].
- L-Aspartate + ATP + L-Citrulline -> AMP + N(omega)-(L-Arginino)succinate + H+ + Diphosphate in the cytosol. Argininosuccinate synthase (EC 6.3.4.5), encoded by MPLDJ20_RS22255 [WP_040987868_1].
- N(omega)-(L-Arginino)succinate <-> L-Arginine + Fumarate in the cytosol. Argininosuccinate lyase (EC 4.3.2.1), encoded by MPLDJ20_RS25585 [WP_040989263_1].
- L-Arginine + Pyruvate <-> L-Alanine + 2-Oxoarginine in the cytosol. L Arginine pyruvate transaminase (EC 2.6.1.84), encoded by MPLDJ20_RS05975 [WP_040981945_1].
- H+ + 2-Oxoarginine -> CO2 + 4-Guanidinobutanal in the cytosol. Oxoarginine decarboxylase (EC 4.1.1.75), encoded by MPLDJ20_RS24975 [WP_040988870_1].
- H2O + NAD+ + 4-Guanidinobutanal -> 2 H+ + NADH + 4 Guanidinobutanoate in the cytosol. 4 Guanidinobutanoate (EC 1.2.1.54), encoded by MPLDJ20_RS01195 [WP_052457625_1].
- H2O + 4 Guanidinobutanoate -> 4-Aminobutanoate + Urea in the cytosol. 4-Guanidinobutanoate amidinohydrolase (EC 3.5.3.7), encoded by MPLDJ20_RS04215 [WP_040982343_1].
- 4-Aminobutanoate + 2-Oxoglutarate -> L-Glutamate + Succinic semialdehyde in the cytosol. 4-aminobutyrate transaminase (EC 2.6.1.19), encoded by MPLDJ20_RS01660 [WP_040980432_1] or MPLDJ20_RS11195 [WP_040983975_1] or MPLDJ20_RS16125 [WP_040985763_1] or MPLDJ20_RS16845 [WP_040985865_1] or MPLDJ20_RS17355 [WP_040985982_1].
- Acetyl-CoA + L-Glutamate -> N-Acetyl-L-glutamate + CoA + H+ in the cytosol. N-acetylglutamate synthase (EC 2.3.1.1), encoded by MPLDJ20_RS25370 [WP_040989225_1].
- N-Acetyl-L-glutamate + ATP -> N-Acetyl-L-glutamyl 5-phosphate + ADP in the cytosol. Acetylglutamate kinase (EC 2.7.2.8), encoded by MPLDJ20_RS13180 [WP_040984920_1].
- N-Acetyl-L-glutamate 5-semialdehyde + NADP+ + Phosphate <-> N-Acetyl-L-glutamyl 5-phosphate + H+ + NADPH in the cytosol. N-acetyl-g-glutamyl-phosphate reductase (EC 1.2.1.38), encoded by MPLDJ20_RS08890 [WP_040983183_1].
- N2-Acetyl-L-ornithine + 2-Oxoglutarate <-> N-Acetyl-L-glutamate 5-semialdehyde + L-Glutamate in the cytosol. Acetylornithine transaminase (EC 2.6.1.11), encoded by MPLDJ20_RS16845 [WP_040985865_1].
- N-Acetyl-L-glutamate 5-semialdehyde + H2O -> Acetate + L-Glutamate 5-semialdehyde in the cytosol. N-acetylornithine deacetylase, encoded by MPLDJ20_RS10950 [WP_040983889_1].
- L-Glutamate 5-semialdehyde -> 1-Pyrroline-5-carboxylate + H+ + H2O in the cytosol. L-glutamate 5-semialdehyde dehydratase (spontaneous), spontaneous (no gene).
- 1-Pyrroline-5-carboxylate + 2 H2O + NAD+ -> L-Glutamate + H+ + NADH in the cytosol. 1-pyrroline-5-carboxylate dehydrogenase (EC 1.5.1.12), encoded by MPLDJ20_RS05510 [WP_040981791_1].
- ATP + L-Glutamate -> ADP + L-Glutamate 5-phosphate in the cytosol. Glutamate 5-kinase (EC 2.7.2.11), encoded by MPLDJ20_RS33165 [WP_040991612_1].
- L-Glutamate 5-phosphate + H+ + NADPH -> L-Glutamate 5-semialdehyde + NADP+ + Phosphate in the cytosol. Glutamate-5-semialdehyde dehydrogenase (EC 1.2.1.41), encoded by MPLDJ20_RS33170 [WP_040991613_1].
- L-Glutamate + 2-keto-4-methylthiobutyrate -> 2-Oxoglutarate + L-Methionine in the cytosol. 2-keto-4-methylthiobutyrate transamination (EC 2.6.1.5, 2.6.1.57), encoded by MPLDJ20_RS32790 [WP_040991547_1].
- 2-Oxoglutarate + Ornithine -> L-Glutamate + L-Glutamate 5-semialdehyde in the cytosol. Ornithine transaminase (EC 2.6.1.13), encoded by MPLDJ20_RS05900 [WP_040981914_1] or MPLDJ20_RS16845 [WP_040985865_1].
- 2-Oxoglutarate + Putrescine -> 4-Aminobutanal + L-Glutamate in the cytosol. Putrescine Transaminase (EC 2.6.1.82), encoded by MPLDJ20_RS05900 [WP_040981914_1].
- 4-Aminobutanal + H2O + NAD+ -> 4-Aminobutanoate + 2 H+ + NADH in the cytosol. Aminobutyraldehyde dehydrogenase (EC 1.2.1.3), encoded by MPLDJ20_RS11135 [WP_040983957_1] or MPLDJ20_RS17845 [WP_040986083_1].
- 1-Pyrroline-5-carboxylate + 2 H+ + NADPH -> NADP+ + L-Proline in the cytosol. Pyrroline-5-carboxylate reductase (EC 1.5.1.2), encoded by MPLDJ20_RS01790 [WP_040980471_1] or MPLDJ20_RS10280 [WP_040983712_1] or MPLDJ20_RS22905 [WP_040988202_1].
- FAD + L-Proline -> 1-Pyrroline-5-carboxylate + FADH2 + H+ in the cytosol. Proline dehydrogenase (EC 1.5.99.8), encoded by MPLDJ20_RS05510 [WP_040981791_1].
- 1-Pyrroline-5-carboxylate + 2 H+ + NADH -> NAD+ + L-Proline in the cytosol. Pyrroline-5-carboxylate reductase(nadh) (EC 1.5.99.8), encoded by MPLDJ20_RS01790 [WP_040980471_1] or MPLDJ20_RS12350 [WP_040984575_1].
- H+ + NADH + Succinic semialdehyde <-> Gamma-hydroxybutyrate + NAD+ in the cytosol. Gamma-hydroxybutyrate dehydrogenase (NADH) (EC 1.1.1.61), encoded by MPLDJ20_RS27515 [WP_040989782_1] or MPLDJ20_RS30070 [WP_040990529_1].
- H2O + NAD+ + Succinic semialdehyde -> 2 H+ + NADH + Succinate in the cytosol. Succinate-semialdehyde dehydrogenase (NAD) (EC 1.2.1.24), encoded by gabD [WP_040982437_1] or MPLDJ20_RS06865 [WP_040982517_1] or MPLDJ20_RS15305 [WP_040985627_1] or MPLDJ20_RS16210 [WP_040985773_1] or MPLDJ20_RS28670 [WP_040990152_1].
- H2O + NADP+ + Succinic semialdehyde -> 2 H+ + NADPH + Succinate in the cytosol. Succinate-semialdehyde dehydrogenase (NADP) (EC 1.2.1.79), encoded by gabD [WP_040982437_1] or MPLDJ20_RS06865 [WP_040982517_1] or MPLDJ20_RS09445 [WP_040983362_1] or MPLDJ20_RS15305 [WP_040985627_1] or MPLDJ20_RS25985 [WP_040989332_1] or MPLDJ20_RS28670 [WP_040990152_1].
- Ornithine -> Ammonium + L-Proline in the cytosol. Ornithine cyclodeaminase (EC 4.3.1.12), encoded by MPLDJ20_RS01760 [WP_040980464_1] or MPLDJ20_RS16450 [WP_040985809_1] or MPLDJ20_RS22540 [WP_040987945_1].
- H+ + Ornithine -> CO2 + Putrescine in the cytosol. Ornithine Decarboxylase (EC 4.1.1.17), encoded by MPLDJ20_RS22840 [WP_040988097_1] or MPLDJ20_RS28300 [WP_040990024_1].
- Agmatine + H2O -> Putrescine + Urea in the cytosol. Agmatinase (EC 3.5.3.11), encoded by MPLDJ20_RS08885 [WP_040983181_1] or MPLDJ20_RS07960 [WP_040983425_1].
- H2O + L-Prolinylglycine -> Glycine + L-Proline in the cytosol. Aminopeptidase (pro-gly), encoded by MPLDJ20_RS12180 [WP_040984315_1] or MPLDJ20_RS12590 [WP_040984659_1] or MPLDJ20_RS17020 [WP_052457953_1].
- 2 ATP + L-Glutamine + H2O + Bicarbonate -> 2 ADP + Carbamoyl phosphate + L-Glutamate + 2 H+ + Phosphate in the cytosol. Carbamoyl-phosphate synthase (glutamine-hydrolysing) (EC 6.3.5.5), encoded by MPLDJ20_RS26585 [WP_040989512_1] or MPLDJ20_RS26670 [WP_040989543_1] or (MPLDJ20_RS26585 [WP_040989512_1] and MPLDJ20_RS26670 [WP_040989543_1]).
- 5-Methylthio-D-ribose + ATP -> ADP + H+ + 5-Methylthio-5-deoxy-D-ribose 1-phosphate in the cytosol. 5-methylthioribose kinase (EC 2.7.1.100), encoded by MPLDJ20_RS23910 [WP_040988528_1].
- 5-Methylthio-5-deoxy-D-ribose 1-phosphate <-> 5-Methylthio-5-deoxy-D-ribulose 1-phosphate in the cytosol. 5-methylthioribose-1-phosphate isomerase (EC 5.3.1.23), encoded by MPLDJ20_RS23905 [WP_040988526_1] or MPLDJ20_RS23910 [WP_040988528_1].
- 5-Methylthio-5-deoxy-D-ribulose 1-phosphate -> H2O + 2,3-diketo-5-methylthio-1-phosphopentane in the cytosol. 5-Methylthio-5-deoxy-D-ribulose 1-phosphate dehydratase (EC 4.2.1.109), no gene assigned.
- 3 H2O + 2,3-diketo-5-methylthio-1-phosphopentane -> Formate + 6 H+ + Phosphate + 2-keto-4-methylthiobutyrate in the cytosol. 2 3 diketo 5 methylthio 1 phosphopentane degradation reaction, no gene assigned.